PEX16
Organism: Homo sapiens
Evidence: text mining, prediction, high-throughput screens or automatic expansion of pathway diagrams; not curated as such by hand
Identifier: Q9Y5Y5
Protein name: Peroxisomal membrane protein PEX16

Text-mined or predicted regulation:
1. Transcription factors without a cited paper, each regulates transcription of PEX16: CEBPA, ETS1, FOS, HNF4A [PAZAR, DoRothEA confidence D]; CEBPZ, NR2C2 [ReMap, DoRothEA confidence D]; NFYB [HOCOMOCO, ReMap, DoRothEA confidence C]; SRF [ENCODE-proximal]; TFAP2C [HOCOMOCO, PAZAR, DoRothEA confidence C]